DNA damage response > DNA repair polymerase activities > DNA polymerase lambda (POLL)
Oryza brachyantha, MapMan bin assignment (PLAZA 5.0)

Identifier: 14.2.4
Parent bin: DNA damage response > DNA repair polymerase activities

Genes assigned to this bin (1):
- LOC102704895 (DNA polymerase lambda)
